EMBL GEMs Neisseria canis ATCC 14687: Nucleotide Salvage Pathway
Organism: Neisseria canis ATCC 14687
82 reactions and 35 genes.
The model file names no subsystems; reactions are grouped by the subsystem or pathway that their identifiers have in BiGG, VMH, KEGG or MetaCyc, so a group may be only a fragment of its pathway.

- AMP + ATP ⇌ 2 ADP in the cytosol. Adenylate kinase (EC 2.7.4.3), encoded by WP_085416186.1.
- AMP + GTP ⇌ ADP + GDP in the cytosol. Adentylate kinase (GTP) (EC 2.7.4.4), encoded by WP_085416186.1.
- Adenine + 5-Phospho-alpha-D-ribose 1-diphosphate → AMP + Diphosphate in the cytosol. Adenine phosphoribosyltransferase (EC 2.4.2.8), encoded by WP_085415643.1.
- 2 ATP + H+ → P1,P4-Bis(5'-adenosyl) tetraphosphate + Diphosphate in the cytosol. Ap4A synthetase (EC 2.7.7), encoded by WP_085416849.1.
- P1,P4-Bis(5'-adenosyl) tetraphosphate + H2O → 2 ADP + 2 H+ in the cytosol. Ap4A hydrolase (EC 3.6.1.41), encoded by WP_085416461.1.
- ATP + H+ + H2O → ITP + Ammonium in the cytosol. ATP amine hydrolysis (spontaneous) (EC 3.5.4.18), spontaneous (no gene).
- AMP + ITP ⇌ ADP + IDP in the cytosol. Adentylate kinase (ITP), encoded by WP_085416186.1.
- H2O + ITP → H+ + IDP + Phosphate in the cytosol. Nucleoside-triphosphatase (ITP) (EC 3.6.1.5), encoded by WP_085417541.1.
- H2O + ITP → H+ + IMP + Diphosphate in the cytosol. Nucleoside triphosphate pyrophosphorylase (itp) (EC 3.6.1.8), encoded by WP_085415873.1.
- H2O + IMP → Inosine + Phosphate in the cytosol. 5'-nucleotidase (IMP) (EC 3.1.3.5), encoded by WP_085417026.1 or WP_085417151.1.
- H2O + Inosine → Hypoxanthine + D-Ribose in the cytosol. Inosine hydrolase (EC 3.2.2.8), encoded by WP_085415904.1.
- Hypoxanthine + 5-Phospho-alpha-D-ribose 1-diphosphate → IMP + Diphosphate in the cytosol. Hypoxanthine phosphoribosyltransferase (Hypoxanthine) (EC 2.4.2.8), encoded by WP_085416399.1 or WP_085416636.1.
- Deoxyinosine + Phosphate ⇌ 2-Deoxy-D-ribose 1-phosphate + Hypoxanthine in the cytosol. Purine-nucleoside phosphorylase (Deoxyinosine) (EC 2.4.2.4), no gene assigned.
- Deoxyguanosine + Phosphate ⇌ 2-Deoxy-D-ribose 1-phosphate + Guanine in the cytosol. Purine-nucleoside phosphorylase (Deoxyguanosine) (EC 2.4.2.4), no gene assigned.
- Guanine + 5-Phospho-alpha-D-ribose 1-diphosphate → GMP + Diphosphate in the cytosol. Guanine phosphoribosyltransferase (EC 2.4.2.8), encoded by WP_085416399.1 or WP_085416636.1.
- ATP + GMP ⇌ ADP + GDP in the cytosol. Guanylate kinase (GMP:ATP) (EC 2.7.4.8), encoded by WP_085415569.1.
- GMP + H2O → Guanosine + Phosphate in the cytosol. 5'-nucleotidase (GMP) (EC 3.1.3.5), encoded by WP_085417026.1 or WP_085417151.1.
- Cytosine + H+ + H2O → Ammonium + Uracil in the cytosol. Cytosine deaminase (EC 3.5.4.1), encoded by WP_085416464.1.
- 5-Phospho-alpha-D-ribose 1-diphosphate + Uracil → Diphosphate + UMP in the cytosol. Uracil phosphoribosyltransferase (EC 2.4.2.9), encoded by WP_009117139.1.
- H2O + UMP → Phosphate + Uridine in the cytosol. 5'-nucleotidase (UMP) (EC 3.1.3.5), encoded by WP_085417026.1 or WP_085417151.1.
- ATP + Uridine → ADP + H+ + UMP in the cytosol. Uridine kinase  ATPUridine (EC 2.7.1.48), no gene assigned.
- ATP + UMP ⇌ ADP + UDP in the cytosol. UMP kinase (EC 2.7.4.4), encoded by WP_085415636.1 or WP_085416376.1.
- ATP + CMP ⇌ ADP + CDP in the cytosol. Cytidylate kinase (CMP) (EC 2.7.4.25), encoded by WP_085415636.1.
- ATP + CDP ⇌ ADP + CTP in the cytosol. Nucleoside-diphosphate kinase (ATP:CDP) (EC 2.7.4.6), encoded by WP_054618372.1 or WP_085416186.1.
- CTP + H2O → CDP + H+ + Phosphate in the cytosol. Nucleoside-triphosphatase (CTP) (EC 3.6.1.5), encoded by WP_085417541.1.
- CDP + Reduced thioredoxin → DCDP + H2O + Oxidized thioredoxin in the cytosol. Ribonucleoside-diphosphate reductase (CDP) (EC 1.17.4.1), encoded by WP_009116303.1 or (WP_085415938.1 and WP_085417315.1) or (WP_009116303.1 and WP_085415938.1 and WP_085417315.1).
- ATP + DCMP ⇌ ADP + DCDP in the cytosol. Cytidylate kinase (dCMP) (EC 2.7.4.25), encoded by WP_085415636.1.
- ATP + DCDP ⇌ ADP + DCTP in the cytosol. Nucleoside-diphosphate kinase (ATP:dCDP) (EC 2.7.4.6), encoded by WP_054618372.1 or WP_085416186.1.
- DCTP + H+ + H2O → DUTP + Ammonium in the cytosol. DCTP deaminase (EC 3.5.4.13), encoded by WP_085416193.1.
- DUTP + H2O → DUMP + H+ + Diphosphate in the cytosol. DUTP diphosphatase (EC 3.6.1.23), encoded by WP_085415893.1.
- DUMP + H2O → Deoxyuridine + Phosphate in the cytosol. 5'-nucleotidase (dUMP) (EC 3.1.3.89), encoded by WP_085417026.1 or WP_085417151.1.
- ATP + Deoxyuridine → ADP + DUMP + H+ in the cytosol. Deoxyuridine kinase (ATP:Deoxyuridine) (EC 2.7.1.21), no gene assigned.
- DUMP + 5,10-Methylenetetrahydrofolate → 7,8-Dihydrofolate + DTMP in the cytosol. Thymidylate synthase (EC 2.1.1.45), encoded by WP_085416598.1.
- ATP + DTMP ⇌ ADP + DTDP in the cytosol. DTMP kinase (EC 2.7.4.9), encoded by WP_085415464.1.
- ATP + DTDP ⇌ ADP + DTTP in the cytosol. Nucleoside-diphosphate kinase (ATP:dTDP) (EC 2.7.4.6), encoded by WP_054618372.1 or WP_085416186.1.
- DTMP + H2O → Phosphate + Thymidine in the cytosol. 5'-nucleotidase (dTMP) (EC 3.1.3.89), encoded by WP_085417026.1 or WP_085417151.1.
- ATP + Thymidine → ADP + DTMP + H+ in the cytosol. Thymidine kinase (ATP:thymidine) (EC 2.7.1.21), no gene assigned.
- ATP + DUMP ⇌ ADP + DUDP in the cytosol. Uridylate kinase (dUMP) (EC 2.7.4.9), encoded by WP_085416376.1.
- ATP + DUDP ⇌ ADP + DUTP in the cytosol. Nucleoside-diphosphate kinase (ATP:dUDP) (EC 2.7.4.6), encoded by WP_054618372.1 or WP_085416186.1.
- DCTP + H2O → DCMP + H+ + Diphosphate in the cytosol. Nucleoside triphosphate pyrophosphorylase (dctp) (EC 3.6.1.65), encoded by WP_085417316.1.
- DCMP + H2O → Deoxycytidine + Phosphate in the cytosol. 5'-nucleotidase (dCMP) (EC 3.1.3.89), encoded by WP_085417026.1 or WP_085417151.1.
- CTP + H2O → CMP + H+ + Diphosphate in the cytosol. Nucleoside triphosphate pyrophosphorylase (ctp) (EC 3.6.1.8), encoded by WP_085417316.1.
- ATP + DGMP ⇌ ADP + DGDP in the cytosol. Deoxyguanylate kinase (dGMP:ATP) (EC 2.7.4.8), encoded by WP_085415569.1.
- ATP + DGDP ⇌ ADP + DGTP in the cytosol. Nucleoside-diphosphate kinase (ATP:dGDP) (EC 2.7.4.6), encoded by WP_054618372.1 or WP_085416186.1.
- DGTP + H2O → Deoxyguanosine + Inorganic triphosphate in the cytosol. Nucleoside triphosphate tripolyhydrolase (EC 3.1.5.1), encoded by WP_085415996.1.
- 2 GTP → 2 Diphosphate + Cyclic diguanosine monophosphate in the cytosol. Diguanylate cyclase, encoded by WP_085415452.1 or WP_085415453.1 or WP_085415526.1 or WP_085416935.1 or WP_085416988.1 or WP_085416989.1.
- GTP + H+ + H2O → Ammonium + XTP in the cytosol. GTP amine hydrolysis (spontaneous), spontaneous (no gene).
- H2O + XTP → H+ + Diphosphate + Xanthosine 5'-phosphate in the cytosol. Nucleoside triphosphate pyrophosphorylase (xtp) (EC 3.6.1.66), encoded by WP_085415873.1.
- H2O + Xanthosine 5'-phosphate → Phosphate + Xanthosine in the cytosol. 5'-nucleotidase (XMP) (EC 3.1.3.5), encoded by WP_085417026.1 or WP_085417151.1.
- H2O + Xanthosine → D-Ribose + Xanthine in the cytosol. Xanthosine hydrolase (EC 3.2.2.1), encoded by WP_085415904.1.
- 5-Phospho-alpha-D-ribose 1-diphosphate + Xanthine → Diphosphate + Xanthosine 5'-phosphate in the cytosol. Xanthine phosphoribosyltransferase (EC 2.4.2.8), encoded by WP_085416636.1.
- H2O + 5-Phosphoguanylyl(3->5)guanosine → 2 GMP + H+ in the cytosol. Linear diguanylate phosphodiesterase, no gene assigned.
- ATP + GDP ⇌ ADP + GTP in the cytosol. Nucleoside-diphosphate kinase (ATP:GDP) (EC 2.7.4.6), encoded by WP_054618372.1 or WP_085416186.1.
- ATP + UDP ⇌ ADP + UTP in the cytosol. Nucleoside-diphosphate kinase (ATP:UDP) (EC 2.7.4.6), encoded by WP_054618372.1 or WP_085416186.1.
- ATP + H+ + Nicotinate D-ribonucleotide ⇌ Deamino-NAD+ + Diphosphate in the cytosol. Nicotinate-nucleotide adenylyltransferase (EC 2.7.7.18), encoded by WP_085416493.1.
- H2O + Xanthosine 5'-phosphate → Phosphate + Xanthosine in the periplasm. 5'-nucleotidase (XMP) (EC 3.1.3.5), encoded by WP_085417151.1.
- H2O + IMP → Inosine + Phosphate in the periplasm. 5'-nucleotidase (IMP) (EC 3.1.3.5), encoded by WP_085417151.1.
- DIMP + H2O → Deoxyinosine + Phosphate in the periplasm. 5'-nucleotidase (dIMP) (periplasm), encoded by WP_085417151.1.
- DUMP + H2O → Deoxyuridine + Phosphate in the periplasm. 5'-nucleotidase (dUMP) (EC 3.1.3.89), encoded by WP_085417151.1.
- H2O + UMP → Phosphate + Uridine in the periplasm. 5'-nucleotidase (UMP) (EC 3.1.3.5), encoded by WP_085417151.1.
- DCMP + H2O → Deoxycytidine + Phosphate in the periplasm. 5'-nucleotidase (dCMP) (EC 3.1.3.89), encoded by WP_085417151.1.
- CMP + H2O → Cytidine + Phosphate in the cytosol. 5'-nucleotidase (CMP) (EC 3.1.3.91), encoded by WP_085417026.1 or WP_085417151.1.
- CMP + H2O → Cytidine + Phosphate in the periplasm. 5'-nucleotidase (CMP) (EC 3.1.3.91), encoded by WP_085417151.1.
- DTMP + H2O → Phosphate + Thymidine in the periplasm. 5'-nucleotidase (dTMP) (EC 3.1.3.89), encoded by WP_085417151.1.
- DAMP + H2O → Deoxyadenosine + Phosphate in the periplasm. 5'-nucleotidase (dAMP) (EC 3.1.3.89), encoded by WP_085417151.1.
- AMP + H2O → Adenosine + Phosphate in the cytosol. 5'-nucleotidase (AMP) (EC 3.1.3.5), encoded by WP_085417026.1 or WP_085417151.1.
- Adenosine + ATP → ADP + AMP + H+ in the cytosol. Adenosine kinase (EC 2.7.1.74), encoded by WP_085416186.1.
- AMP + H2O → Adenosine + Phosphate in the periplasm. 5'-nucleotidase (AMP) (EC 3.1.3.5), encoded by WP_085417151.1.
- DGMP + H2O → Deoxyguanosine + Phosphate in the cytosol. 5'-nucleotidase (dGMP) (EC 3.1.3.89), encoded by WP_085417026.1 or WP_085417151.1.
- DGMP + H2O → Deoxyguanosine + Phosphate in the periplasm. 5'-nucleotidase (dGMP) (EC 3.1.3.89), encoded by WP_085417151.1.
- GMP + H2O → Guanosine + Phosphate in the periplasm. 5'-nucleotidase (GMP) (EC 3.1.3.5), encoded by WP_085417151.1.
- GTP + H2O → GDP + H+ + Phosphate in the cytosol. Nucleoside-triphosphatase (GTP) (EC 3.6.5.6), encoded by WP_085417541.1.
- ADP + Reduced thioredoxin → DADP + H2O + Oxidized thioredoxin in the cytosol. Ribonucleoside-diphosphate reductase (ADP) (EC 1.17.4.1), encoded by WP_009116303.1 or (WP_085415938.1 and WP_085417315.1) or (WP_009116303.1 and WP_085415938.1 and WP_085417315.1).
- ATP + DAMP ⇌ ADP + DADP in the cytosol. Deoxyadenylate kinase (EC 2.7.4.3), encoded by WP_085416142.1 or WP_085416186.1.
- ATP + DADP ⇌ ADP + DATP in the cytosol. Nucleoside-diphosphate kinase (ATP:dADP) (EC 2.7.4.6), encoded by WP_054618372.1 or WP_085416186.1.
- DATP + H+ + H2O → DITP + Ammonium in the cytosol. DATP amine hydrolysis (spontaneous), spontaneous (no gene).
- DITP + H2O → DIMP + H+ + Diphosphate in the cytosol. Nucleoside triphosphate pyrophosphorylase (ditp) (EC 3.6.1.66), encoded by WP_085415873.1.
- DIMP + H2O → Deoxyinosine + Phosphate in the cytosol. 5'-nucleotidase (dIMP), encoded by WP_085417026.1.
- DATP + H2O → DAMP + H+ + Diphosphate in the cytosol. Nucleoside triphosphate pyrophosphorylase (datp) (EC 3.6.1.19), encoded by WP_085416308.1.
- DAMP + H2O → Deoxyadenosine + Phosphate in the cytosol. 5'-nucleotidase (dAMP) (EC 3.1.3.89), encoded by WP_085417026.1 or WP_085417151.1.
- GDP + Reduced thioredoxin → DGDP + H2O + Oxidized thioredoxin in the cytosol. Ribonucleoside-diphosphate reductase (GDP) (EC 1.17.4.1), encoded by WP_009116303.1 or (WP_085415938.1 and WP_085417315.1) or (WP_009116303.1 and WP_085415938.1 and WP_085417315.1).
- Reduced thioredoxin + UDP → DUDP + H2O + Oxidized thioredoxin in the cytosol. Ribonucleoside-diphosphate reductase (UDP) (EC 1.17.4.1), encoded by WP_009116303.1 or (WP_085415938.1 and WP_085417315.1) or (WP_009116303.1 and WP_085415938.1 and WP_085417315.1).